# cerebellar ataxia, impaired intellectual development, and dysequilibrium syndrome 1

Organism: Mus musculus
Source: Rat Genome Database disease ontology annotations
Evidence codes: ISO sequence orthology

A cerebellar ataxia, impaired intellectual development, and dysequilibrium syndrome that has material basis in homozygous or compound heterozygous mutation in the VLDLR gene, which encodes the very low density lipoprotein receptor, on chromosome 9p24.2.

Genes annotated directly (1):
- Vldlr (very low density lipoprotein receptor): ISO from OMIM; ISO from ClinVar PMID:16199547

Identifier: DOID:0070556
Synonyms: CAMRQ1; CAMRQ syndrome 1; cerebellar ataxia and mental retardation with or without quadrupedal locomotion 1; CEREBELLAR ATAXIA, INTELLECTUAL DISABILITY, AND DYSEQUILIBRIUM SYNDROME 1; cerebellar ataxia, mental retardation, and disequilibrium syndrome 1; cerebellar ataxia, mental retardation, and dysequilibrium syndrome 1
Parent terms: is a cerebellar ataxia, impaired intellectual development, and dysequilibrium syndrome
